Organism: Digitaria exilis
Source: MapMan bin assignment (PLAZA 5.0)

Genes assigned to this bin (2):
- Dexi9A01G0037360
- Dexi9B01G0036150

MapMan bin: Photosynthesis > photophosphorylation > chlororespiration > NADH dehydrogenase-like (NDH) complex > assembly and maintenance > assembly factor (CRR42)
Identifier: 1.1.8.1.6.9
Parent bin: Photosynthesis > photophosphorylation > chlororespiration > NADH dehydrogenase-like (NDH) complex > assembly and maintenance
